FAD biosynthesis in Acetobacter lovaniensis

Class: Cofactor biosynthesis. Proteins placed by automatic annotation (unreviewed entries).

Sub-pathway: FAD from FMN
Step 1 of 1: FAD synthase (EC 2.7.7.2); riboflavin kinase (EC 2.7.1.26). Genes: HNR55_000509 (A0A841QC14)
  FMN + ATP + H(+) = FAD + diphosphate [RHEA:17237]
  riboflavin + ATP = FMN + ADP + H(+) [RHEA:14357]
